phaeogem Pylaiella littoralis: NADPH repair (prokaryotes)
Organism: Pylaiella littoralis
4 reactions and 5 genes.

reaction | equation | compartment | EC | gene rule | PMID
RXN-20456 | NADPH + H2O => (R)-NADPHX | cytosol | - | - | -
(6R)-6beta-hydroxy-1,4,5,6-tetrahydronicotinamide-adenine-dinucleotide-phosphate 6-epimerase | (R)-NADPHX => (S)-NADPHX | cytosol | - | (P_littoralis_Contig327_15_1) or (P_littoralis_Contig49_153_1) or (P_littoralis_Contig65_68_2 and P_littoralis_Contig22_64_1) or (P_littoralis_Contig22_64_1) | -
(6S)-6beta-hydroxy-1,4,5,6-tetrahydronicotinamide-adenine-dinucleotide-phosphate hydro-lyase (ADP-hydrolysing; NADPH-forming) | (S)-NADPHX + ADP => NADPH + AMP + phosphate + H+ | cytosol | - | P_littoralis_Contig83_143_2 | -
RXN-20457 | NADPH + H2O => (S)-NADPHX | cytosol | - | - | -

Genes: P_littoralis_Contig83_143_2, P_littoralis_Contig327_15_1, P_littoralis_Contig49_153_1, P_littoralis_Contig65_68_2, P_littoralis_Contig22_64_1